L-homocysteine biosynthesis in Thermotoga petrophila RKU-10

Class: Amino-acid biosynthesis. Proteins placed by automatic annotation (unreviewed entries).

Sub-pathway: L-homocysteine from S-adenosyl-L-homocysteine
Step 1 of 1: adenosylhomocysteinase (EC 3.13.2.1). Genes: ahcY (Tnap_0802, D2C7G0)
  S-adenosyl-L-homocysteine + H2O = L-homocysteine + adenosine [RHEA:21708]
